EMBL GEMs Rickettsia amblyommatis Ac37: genome-scale metabolic model of Rickettsia amblyommatis Ac37
Built automatically with CarveMe from the RefSeq genome (Machado et al. 2018, PMID 30192979).

The model has 904 reactions, 747 metabolites and 203 genes. Metabolites by compartment: cytosol 524, periplasm 122, extracellular space 101.
The model file names no subsystems; reactions are grouped by the subsystem or pathway that their identifiers have in BiGG, VMH, KEGG or MetaCyc, so a group may be only a fragment of its pathway.

Subsystems (reactions, genes):
- Cell Envelope Biosynthesis: 115, 23
- Exchange and demand reactions: 104, 0
- Glycerophospholipid metabolism: 103, 7
- Transport, Inner Membrane: 68, 9
- Cofactor and Prosthetic Group Biosynthesis: 66, 39
- Transport: 49, 8
- Nucleotide Salvage Pathway: 42, 16
- Membrane Lipid Metabolism: 40, 7
- Transport, extracellular: 29, 9
- Murein Recycling: 25, 8
- Inorganic Ion Transport and Metabolism: 24, 10
- Transport, Outer Membrane Porin: 21, 1
- Lipopolysaccharide Biosynthesis / Recycling: 17, 12
- Alternate Carbon Metabolism: 13, 8
- Oxidative Phosphorylation: 11, 12
- Murein Biosynthesis: 11, 6
- Threonine and Lysine Metabolism: 9, 7
- Membrane Metabolism: 9, 0
- Valine, leucine, and isoleucine metabolism: 8, 3
- Citric Acid Cycle: 8, 7
- Reactions with no subsystem: 8, 5
- Transport, Outer Membrane: 6, 0
- Cysteine Metabolism: 6, 7
- Lysine metabolism: 6, 3
- Fatty Acid Metabolism: 6, 1
- Folate Metabolism: 6, 3
- Pentose phosphate pathway: 6, 1
- Tyrosine, Tryptophan, and Phenylalanine Metabolism: 5, 2
- Glycolysis / Gluconeogenesis: 4, 2
- Glycine and Serine Metabolism: 3, 1
- Methionine Metabolism: 3, 0
- Alanine and Aspartate Metabolism: 3, 2
- Pyrimidine metabolism: 3, 2
- Valine, leucine and isoleucine degradation: 3, 2
- NAD Metabolism: 3, 1
- TCA cycle: 2, 1
- Tryptophan metabolism: 2, 0
- ATP-driven transport: 2, 3
- Aromatic Compound degradation: 2, 0
- Vitamins and Cofactor Biosynthesis: 2, 1
- Fatty acid activation: 2, 0
- Galactose metabolism: 2, 0
- Glutamate metabolism: 2, 2
- Pyruvate metabolism: 2, 0
- Anaplerotic Reactions: 2, 3
- Biomass and maintenance functions: 2, 2
- Central Metabolism: 2, 3
- Pentose and glucuronate interconversions: 2, 0
- Arginine and proline metabolism: 2, 1
- Glycine, serine, alanine, and threonine metabolism: 2, 1
- Aromatic Compounds Degradation, B Ketoadipate pathway: 1, 0
- Benzoate degradation: 1, 1
- Aminosugars metabolism: 1, 0
- Lipids: 1, 0
- Vitamins & Cofactor Biosynthesis: 1, 0
- Nucleotide Metabolism: 1, 1
- Nucleotides: 1, 1
- Secondary transporters: 1, 0
- Glycine, serine and threonine metabolism: 1, 0
- Purine metabolism: 1, 0
- Energy Metabolism: 1, 0
- Fatty acid synthesis: 1, 0
- Purine and Pyrimidine Biosynthesis: 1, 1
- Glyoxylate and dicarboxylate metabolism: 1, 1
- Glutathione metabolism: 1, 0
- Butanoate metabolism: 1, 0
- Citrate cycle (TCA cycle): 1, 1
- Channel-type facilitator: 1, 2
- Carbohydrates and related molecules: 1, 0
- Polyprenyl Metabolism: 1, 0
- Other: 1, 0
- Nitrite metabolism: 1, 1
- Nitrogen metabolism: 1, 0
- Photorespiration/Glyoxylate Degredation: 1, 0
- Folate biosynthesis: 1, 0
- Amino Acid Metabolism: 1, 0
- Propanoate metabolism: 1, 1
- Histidine metabolism: 1, 1
- Oxidoreduction of electron transfer metabolites: 1, 1
- Cofactor and Prosthetic Group Metabolism: 1, 2
- Aminosugar metabolism: 1, 1

Biomass reaction Biomass reaction: 0.000215957 10-Formyltetrahydrofolate + 0.497466 L-Alanine + 0.000215957 S-Adenosyl-L-methionine + 0.286451 L-Arginine + 0.233442 L-Asparagine + 0.233442 L-Aspartate + 52.4155 ATP + 0.00504062 Calcium + 0.00504062 Chloride + 0.000557809 Coenzyme A + 9.68419e-05 Co2+ + 0.129292 CTP + 0.000686609 Cu2+ + 0.0886878 L-Cysteine + 0.0253397 DATP + 0.0261638 DCTP + 0.0261638 DGTP + 0.0253397 DTTP + 0.000215957 Flavin adenine dinucleotide oxidized + 0.00650293 Fe2+ + 0.00756142 Fe3+ + 0.254849 L-Glutamine + 0.254849 L-Glutamate + 0.59329 Glycine + 0.208303 GTP + 47.0666 H2O + 0.0917461 L-Histidine + 0.281354 L-Isoleucine + 0.189029 Potassium + 0.436303 L-Leucine + 0.332324 L-Lysine + 0.148832 L-Methionine + 0.00840103 Magnesium + 0.000215957 5,10-Methylenetetrahydrofolate + 0.000669178 Mn2+ + 9.68419e-05 Menaquinol 8 + 0.00177318 Nicotinamide adenine dinucleotide + 0.000432883 Nicotinamide adenine dinucleotide phosphate + 0.179414 L-Phenylalanine + 0.214074 L-Proline + 0.000215957 Pyridoxal 5'-phosphate + 0.000215957 Riboflavin + 0.208977 L-Serine + 0.004201 Sulfate + 0.000215957 5,6,7,8-Tetrahydrofolate + 0.000215957 Thiamine diphosphate + 0.245675 L-Threonine + 0.0550478 L-Tryptophan + 0.133541 L-Tyrosine + 0.0968419 Undecaprenyl-diphospho-N-acetylmuramoyl-(N-acetylglucosamine)-L-ala-D-glu-meso-2,6-diaminopimeloyl-D-ala-D-ala + 0.139553 UTP + 0.409798 L-Valine + 0.000330231 Zinc => 52.2462 ADP + 52.2462 H+ + 52.242 Phosphate + 0.749462 Diphosphate